Glycosylphosphatidylinositol-anchor biosynthesis in Oreochromis niloticus

Class: Glycolipid biosynthesis. Proteins placed by automatic annotation (unreviewed entries).

Member: phosphatidylinositol N-acetylglucosaminyltransferase (EC 2.4.1.198). Genes: piga (I3KA22)
  a 1,2-diacyl-sn-glycero-3-phospho-(1D-myo-inositol) + UDP-N-acetyl-alpha-D-glucosamine = a 6-(N-acetyl-alpha-D-glucosaminyl)-1-(1,2-diacyl-sn-glycero-3-phospho)-1D-myo-inositol + UDP + H(+) [RHEA:14789]
Other members. Genes: pigc (I3J3P4), pigx (I3J3X6), pigs (I3JB50), pigu (I3JCJ8), pigv (I3JI45), pigl (I3K4U6), pigo (I3K5R3), pign (I3KAT2), pigg (I3KFG8), pigf (I3KFY6), pigm (I3KNE3), pigk (I3KPS5), ENSONIG00000020869.2 (I3KYH5), pigp (A0A669C7R2), pigh (A0A669E4T1)
